Pathway: ABC transporters - Wigglesworthia glossinidia endosymbiont of Glossina morsitans morsitan
KEGG pathway wgl02010
Organism: Wigglesworthia glossinidia endosymbiont of Glossina morsitans morsitan (Prokaryotes > Bacteria > Enterobacteria > Wigglesworthia)
The steps and any description are KEGG's general ones. This genome's genes are matched to them by orthology.
Class: Environmental Information Processing > Membrane transport

Interactions and regulation (reference wiring, genes placed by orthology):
Lipoprotein is linked to the complex of lolD + lolC/lolE (relation type not given).
Lipopolysaccharide is linked to the complex of yhbG + yjgQ + WIGMOR_0301 [lptF] (relation type not given).
Zinc cation is linked to the complex of znuC + znuB + znuA (relation type not given).

Genes:
znuA (WIGMOR_0125): periplasmic component of a high-affinity zinc uptake system [K09815]
znuB (WIGMOR_0123): membrane component of a high-affinity zinc uptake system [K09816]
znuC (WIGMOR_0124): ATP-binding component of a high-affinity zinc uptake system [K09817; EC 7.2.2.20]
lolC (WIGMOR_0106): membrane component of an ABC superfamily outer membrane-specific lipoprotein transporter [K09808]
lolE (WIGMOR_0108): membrane component of an ABC superfamily outer membrane-specific lipoprotein transporter [K09808]
lolD (WIGMOR_0107): ATP-binding component of an ABC superfamily outer membrane-specific lipoprotein transporter [K09810; EC 7.6.2.-]
WIGMOR_0301: putative membrane protein [K07091]
yjgQ (WIGMOR_0302): conserved inner membrane protein [K11720]
yhbG (WIGMOR_0442): putative ATP-binding component of an ABC superfamily transporter [K06861; EC 7.5.2.5]
msbA (WIGMOR_0525): membrane component of an ABC superfamily lipid transporter [K11085; EC 7.5.2.6]
mdlA (WIGMOR_0566): putative ATP-binding component of multidrug ABC transporter [K18889]
mdlB (WIGMOR_0567): putative ATP-binding component of multidrug ABC transporter [K18890]
